A KEGG organism pathway
Organism: Mus musculus (house mouse) (Eukaryotes > Animals > Mammals > Rodents)

Interactions and regulation
Lama1/Lama2 binds Dag1.
Dag1 binds Dag1.
Dag1 binds Dmd.
Dmd binds Actb/Actg1.
Itgb1 group (Itgb1, Itgb3, Itgb5, Itgb6, Itgb7, Itgb4, Itgb8) binds Actb/Actg1.
Sspn binds the complex of Sgcd + Sgcg/Sgcz + Sgcb + Sgca/Sgce.
Dtna binds the complex of Snta1/Sntb1/Sntb2 + Nos1 + Dmd.
Cav3 binds Nos1.
Tnnc1 binds Tnni3 and Tnnt2.
Tnnt2 binds Tnni3 and Tpm1 group (Tpm1, Tpm2, Tpm4, Tpm3).
Tnni3 binds Actc1.
Actc1 binds Tpm1 group and Myh7/Myh6.
Myh7/Myh6 binds Myl3 and Myl2.
Mybpc3 binds Myh7/Myh6.

Genes
Itga9 (104099): integrin alpha-9 isoform a precursor [K06585]
Prkaa1 (105787): 5'-AMP-activated protein kinase catalytic subunit alpha-1 isoform 1 [K07198; EC 2.7.11.31]
Prkaa2 (108079): 5'-AMP-activated protein kinase catalytic subunit alpha-2 isoform 1 [K07198; EC 2.7.11.31]
Prkab2 (108097): 5'-AMP-activated protein kinase subunit beta-2 [K07199]
Prkag2 (108099): 5'-AMP-activated protein kinase subunit gamma-2 isoform 1 [K07200]
Itga1 (109700): integrin alpha-1 precursor [K06480]
Slc8a2 (110891): sodium/calcium exchanger 2 isoform 1 precursor [K05849]
Slc8a3 (110893): sodium/calcium exchanger 3 isoform 2 precursor [K05849]
Ace (11421): angiotensin-converting enzyme isoform 1 precursor [K01283; EC 3.4.15.1]
Actb (11461): actin, cytoplasmic 1 [K05692]
Actc1 (11464): actin, alpha cardiac muscle 1 [K12314]
Actg1 (11465): actin, cytoplasmic 2 isoform 1 [K05692]
Agt (11606): angiotensinogen precursor [K09821]
Atp2a1 (11937): sarcoplasmic/endoplasmic reticulum calcium ATPase 1 [K05853; EC 7.2.2.10]
Atp2a2 (11938): sarcoplasmic/endoplasmic reticulum calcium ATPase 2 isoform b [K05853; EC 7.2.2.10]
Cacna1c (12288): voltage-dependent L-type calcium channel subunit alpha-1C isoform 2 [K04850]
Cacna1d (12289): voltage-dependent L-type calcium channel subunit alpha-1D isoform 3 [K04851]
Cacna1s (12292): voltage-dependent L-type calcium channel subunit alpha-1S isoform 2 [K04857]
Cacna2d1 (12293): voltage-dependent calcium channel subunit alpha-2/delta-1 isoform a preproprotein [K04858]
Cacna2d3 (12294): voltage-dependent calcium channel subunit alpha-2/delta-3 precursor [K04860]
Cacnb1 (12295): voltage-dependent L-type calcium channel subunit beta-1 isoform C [K04862]
Cacnb2 (12296): voltage-dependent L-type calcium channel subunit beta-2 isoform 1 [K04863]
Cacnb3 (12297): voltage-dependent L-type calcium channel subunit beta-3 isoform 1 [K04864]
Cacnb4 (12298): voltage-dependent L-type calcium channel subunit beta-4 isoform a [K04865]
Cacng1 (12299): voltage-dependent calcium channel gamma-1 subunit [K04866]
Cacng2 (12300): voltage-dependent calcium channel gamma-2 subunit [K04867]
Cav3 (12391): caveolin-3 [K12959]
Dag1 (13138): dystroglycan 1 preproprotein [K06265]
Des (13346): desmin [K07610]
Dmd (13405): dystrophin isoform 1 [K10366]
Dtna (13527): dystrobrevin alpha isoform a [K26998]
Edn1 (13614): endothelin-1 preproprotein [K16366]
Emd (13726): emerin isoform 1 [K12569]
Cacng5 (140723): voltage-dependent calcium channel gamma-5 subunit [K04870]
Myh7 (140781): myosin-7 [K17751]
Igf1 (16000): insulin-like growth factor I isoform 4 preproprotein [K05459]
Il6 (16193): interleukin-6 isoform 1 precursor [K05405]
Itga2 (16398): integrin alpha-2 precursor [K06481]
Itga2b (16399): integrin alpha-IIb precursor [K06476]
Itga3 (16400): integrin alpha-3 isoform 1 preproprotein [K06482]
Itga4 (16401): integrin alpha-4 precursor [K06483]
Itga5 (16402): integrin alpha-5 isoform 1 preproprotein [K06484]
Itga6 (16403): integrin alpha-6 isoform 2 precursor [K06485]
Itga7 (16404): integrin alpha-7 isoform 2 precursor [K06583]
Itgav (16410): integrin alpha-V isoform 1 precursor [K06487]
Itgb1 (16412): integrin beta-1 precursor [K05719]
Itgb3 (16416): integrin beta-3 precursor [K06493]
Itgb5 (16419): integrin beta-5 isoform 1 precursor [K06588]
Itgb6 (16420): integrin beta-6 precursor [K06589]
Itgb7 (16421): integrin beta-7 precursor [K06590]
Sspn (16651): sarcospan isoform 2 [K22194]
Lama1 (16772): laminin subunit alpha-1 precursor [K05637]
Lama2 (16773): laminin subunit alpha-2 precursor [K05637]
Lmna (16905): prelamin-A/C isoform A precursor [K12641]
Mybpc3 (17868): myosin-binding protein C, cardiac-type [K12568]
Myh6 (17888): myosin-6 [K17751]
Myl3 (17897): myosin light chain 3 [K12749]
Myl2 (17906): myosin regulatory light chain 2, ventricular/cardiac muscle isoform isoform 1 [K10351]
Nos1 (18125): nitric oxide synthase 1 [K13240; EC 1.14.13.39]
Prkab1 (19079): 5'-AMP-activated protein kinase subunit beta-1 [K07199]
Prkag1 (19082): 5'-AMP-activated protein kinase subunit gamma-1 isoform 1 [K07200]
Itgb4 (192897): integrin beta-4 isoform 1 precursor [K06525]
Ryr2 (20191): ryanodine receptor 2 [K04962]
Sgca (20391): alpha-sarcoglycan precursor [K12565]
Sgce (20392): epsilon-sarcoglycan isoform 4 [K27061]
Slc8a1 (20541): sodium/calcium exchanger 1 isoform B precursor [K05849]
Snta1 (20648): alpha-1-syntrophin [K24063]
Sntb1 (20649): beta-1-syntrophin [K24064]
Sntb2 (20650): beta-2-syntrophin isoform 2 [K24064]
Itga10 (213119): integrin alpha-10 precursor [K06586]
Ace3 (217246): angiotensin-converting enzyme-like protein Ace3 precursor [K01283; EC 3.4.15.1]
Tgfb1 (21803): transforming growth factor beta-1 proprotein preproprotein [K13375]
Tgfb2 (21808): transforming growth factor beta-2 proprotein isoform 1 preproprotein [K13376]
Tgfb3 (21809): transforming growth factor beta-3 proprotein precursor [K13377]
Tnnc1 (21924): troponin C, slow skeletal and cardiac muscles [K05865]
Tnf (21926): tumor necrosis factor isoform 1 [K03156]
Tnni3 (21954): troponin I, cardiac muscle [K12044]
Tnnt2 (21956): troponin T, cardiac muscle isoform b [K12045]
Tpm1 (22003): tropomyosin alpha-1 chain isoform Tpm1.1st [K10373]
Tpm2 (22004): tropomyosin beta chain isoform Tpm2.2st [K10374]
Ttn (22138): titin isoform 3 [K12567; EC 2.7.11.1]
Sgcb (24051): beta-sarcoglycan [K12566]
Sgcd (24052): delta-sarcoglycan [K12563]
Sgcg (24053): gamma-sarcoglycan [K12564]
Prkag3 (241113): 5'-AMP-activated protein kinase subunit gamma-3 [K07200]
Itga8 (241226): integrin alpha-8 isoform 1 preproprotein [K06584]
Sgcz (244431): zeta-sarcoglycan [K27062]
Itga11 (319480): integrin alpha-11 precursor [K06587]
Cacna2d4 (319734): voltage-dependent calcium channel subunit alpha-2/delta-4 isoform 1 precursor [K04861]
Itgb8 (320910): integrin beta-8 precursor [K06591]
Tpm4 (326618): tropomyosin alpha-4 chain [K10375]
Atp2a3 (53313): sarcoplasmic/endoplasmic reticulum calcium ATPase 3 isoform a [K05853; EC 7.2.2.10]
Cacng3 (54376): voltage-dependent calcium channel gamma-3 subunit [K04868]
Cacng4 (54377): voltage-dependent calcium channel gamma-4 subunit [K04869]
Cacng6 (54378): voltage-dependent calcium channel gamma-6 subunit [K04871]
Cacna1f (54652): voltage-dependent L-type calcium channel subunit alpha-1F [K04853]
Cacna2d2 (56808): voltage-dependent calcium channel subunit alpha-2/delta-2 isoform 2 precursor [K04859]
Tpm3 (59069): tropomyosin alpha-3 chain isoform Tpm3.12st [K09290]
Cacng7 (81904): voltage-dependent calcium channel gamma-7 subunit isoform 1 [K04872]
Cacng8 (81905): voltage-dependent calcium channel gamma-8 subunit [K04873]

The pathway described above: Hypertrophic cardiomyopathy - Mus musculus (house mouse)
KEGG pathway mmu05410
Class: Human Diseases > Cardiovascular disease

Hypertrophic cardiomyopathy (HCM) is a primary myocardial disorder with an autosomal dominant pattern of inheritance that is characterized by hypertrophy of the left ventricles with histological features of myocyte hypertrophy, myfibrillar disarray, and interstitial fibrosis. HCM is one of the most common inherited cardiac disorders, with a prevalence in young adults of 1 in 500. Hundreds of mutations in the genes that encode protein constituents of the sarcomere have been identified in HCM. These mutations increase the Ca2+ sensitivity of cardiac myofilaments. Increased myofilament Ca2+ sensitivity is expected to increase the ATP utilization by actomyosin at submaximal Ca2+ concentrations, which might cause an imbalance in energy supply and demand in the heart under severe stress. The inefficient use of ATP suggests that an inability to maintain normal ATP levels could be the central abnormality. This theory might be supported by the discovery of the role of a mutant PRKAG2 gene in HCM, which in active form acts as a central sensing mechanism protecting cells from depletion of ATP supplies. The increase in the myfilament Ca2+ sensitivity well account for the diastolic dysfunction of model animals as well as human patients of HCM. It has been widely proposed that left ventricular hypertrophy is not a primary manifestation but develops as compensatory response to sarcomere dysfunction.
